One subsystem of EMBL GEMs Thermoanaerobacter wiegelii Rt8 B1, a genome-scale metabolic model of Thermoanaerobacter wiegelii Rt8 B1: 16 reactions and 11 genes.
The model file names no subsystems; reactions are grouped by the subsystem or pathway that their identifiers have in BiGG, VMH, KEGG or MetaCyc, so a group may be only a fragment of its pathway.

- 2-Oxobutanoate + H+ + Pyruvate -> (S)-2-Aceto-2-hydroxybutanoate + CO2 in the cytosol. 2-aceto-2-hydroxybutanoate synthase (EC 2.2.1.6), encoded by WP_014061991.1 and WP_041589276.1.
- (S)-2-Aceto-2-hydroxybutanoate + H+ + NADPH <-> (R)-2,3-Dihydroxy-3-methylpentanoate + NADP+ in the cytosol. Ketol-acid reductoisomerase (2-Acetolactate) (EC 1.1.1.86), encoded by WP_014061985.1.
- (R)-2,3-Dihydroxy-3-methylpentanoate -> (S)-3-Methyl-2-oxopentanoate + H2O in the cytosol. Dihydroxy-acid dehydratase (2,3-dihydroxy-3-methylpentanoate) (EC 4.2.1.9), encoded by WP_014061990.1.
- 2-Oxoglutarate + L-Isoleucine <-> (S)-3-Methyl-2-oxopentanoate + L-Glutamate in the cytosol. Isoleucine transaminase (EC 2.6.1.42), encoded by WP_003869537.1.
- 2-Oxoglutarate + L-Leucine <-> 4-Methyl-2-oxopentanoate + L-Glutamate in the cytosol. Leucine transaminase (EC 2.6.1.67), encoded by WP_003869537.1.
- H2O + L-Leucine + NAD+ <-> 4-Methyl-2-oxopentanoate + H+ + NADH + Ammonium in the cytosol. L leucine dehydrogenase (EC 1.4.1.9), encoded by WP_014063455.1.
- 2-Oxoglutarate + L-Valine <-> 3-Methyl-2-oxobutanoate + L-Glutamate in the cytosol. Valine transaminase (EC 2.6.1.6), encoded by WP_003869537.1.
- 3-Methyl-2-oxobutanoate + Acetyl-CoA + H2O -> 3-Carboxy-3-hydroxy-4-methylpentanoate + CoA + H+ in the cytosol. 2-isopropylmalate synthase (EC 2.3.3.13), encoded by WP_014061986.1 or WP_014063146.1.
- 2-Isopropylmaleate + H2O <-> 3-Carboxy-3-hydroxy-4-methylpentanoate in the cytosol. 2-isopropylmalate hydratase (EC 4.2.1.33), encoded by WP_014061987.1 and WP_014061988.1.
- H2O + NAD+ + L-Valine <-> 3-Methyl-2-oxobutanoate + H+ + NADH + Ammonium in the cytosol. Valine dehydrogenase (EC 1.4.1.23, 1.4.1.9), encoded by WP_014063455.1.
- H+ + 2 Pyruvate -> (S)-2-Acetolactate + CO2 in the cytosol. Acetolactate synthase (EC 2.2.1.6), encoded by WP_014061991.1 or (WP_014061991.1 and WP_041589276.1).
- (R)-2,3-Dihydroxy-3-methylbutanoate + NADP+ <-> (S)-2-Acetolactate + H+ + NADPH in the cytosol. Ketol-acid reductoisomerase (2,3-dihydroxy-3-methylbutanoate) (EC 1.1.1.86), encoded by WP_014061985.1.
- (R)-2,3-Dihydroxy-3-methylbutanoate -> 3-Methyl-2-oxobutanoate + H2O in the cytosol. Dihydroxy-acid dehydratase (2,3-dihydroxy-3-methylbutanoate) (EC 4.2.1.9), encoded by WP_014061990.1.
- 3-Carboxy-2-hydroxy-4-methylpentanoate + NAD+ -> 3-Carboxy-4-methyl-2-oxopentanoate + H+ + NADH in the cytosol. 3-isopropylmalate dehydrogenase (EC 1.1.1.85), encoded by WP_014061989.1.
- 3-Carboxy-4-methyl-2-oxopentanoate + H+ -> 4-Methyl-2-oxopentanoate + CO2 in the cytosol. 2-Oxo-4-methyl-3-carboxypentanoate decarboxylation (EC 1.1.1.85), encoded by WP_014061989.1 (can also be spontaneous).
- 3-Carboxy-2-hydroxy-4-methylpentanoate <-> 2-Isopropylmaleate + H2O in the cytosol. 3-isopropylmalate dehydratase (EC 4.2.1.33), encoded by WP_014061987.1 and WP_014061988.1.

Subsystem: Valine, leucine, and isoleucine metabolism